EMBL GEMs Oblitimonas alkaliphila B4199: Reactions with no subsystem
Organism: Oblitimonas alkaliphila B4199
11 reactions and 6 genes.

1. Alcohol dehydrogenase (propanol), EC 1.1.1.202
   NAD+ + 1-Propanol <-> H+ + NADH + Propanal  (cytosol)
   Genes: AKN87_RS00850

2. CYSS2, EC 2.5.1.47
   O-Acetyl-L-serine + Thiosulfate -> Acetate + S-Sulfo-L-cysteine  (cytosol)
   Genes: cysM

3. Glutaredoxin reductase, EC 1.8.4.2
   Glutaredoxin (oxidized) + 2 Reduced glutathione -> Glutaredoxin (reduced) + Oxidized glutathione  (cytosol)
   Genes: grxD or grxC

4. 3-ketoacyl-CoA thiolase, EC 2.3.1.9
   3-Oxohexanoyl-CoA + CoA -> Acetyl-CoA + Butanoyl-CoA  (cytosol)
   Genes: fadA or AKN87_RS05515

5. Hydroxymethylglutaryl CoA synthase (ir), EC 2.3.3.10
   Acetoacetyl-CoA + Acetyl-CoA + H2O -> CoA + H+ + Hydroxymethylglutaryl CoA  (cytosol)

6. 3-ketoacyl-CoA thiolase, EC 2.3.1.9
   3-Oxooctanoyl-CoA + CoA -> Acetyl-CoA + Hexanoyl-CoA (n-C6:0CoA)  (cytosol)
   Genes: fadA

7. 3-ketoacyl-CoA thiolase, EC 2.3.1.9
   3-Oxodecanoyl-CoA + CoA -> Acetyl-CoA + Octanoyl-CoA (n-C8:0CoA)  (cytosol)
   Genes: fadA

8. 3-ketoacyl-CoA thiolase, EC 2.3.1.9
   3-Oxododecanoyl-CoA + CoA -> Acetyl-CoA + Decanoyl-CoA (n-C10:0CoA)  (cytosol)
   Genes: fadA

9. 3-ketoacyl-CoA thiolase, EC 2.3.1.9
   3-Oxotetradecanoyl-CoA + CoA -> Acetyl-CoA + Dodecanoyl-CoA (n-C12:0CoA)  (cytosol)
   Genes: fadA

10. 3-ketoacyl-CoA thiolase, EC 2.3.1.9
   3-Oxohexadecanoyl-CoA + CoA -> Acetyl-CoA + Tetradecanoyl-CoA (n-C14:0CoA)  (cytosol)
   Genes: fadA

11. Biomass reaction
   0.000215957 10-Formyltetrahydrofolate + 0.497466 L-Alanine + 0.000215957 S-Adenosyl-L-methionine + 0.286451 L-Arginine + 0.233442 L-Asparagine + 0.233442 L-Aspartate + 52.4155 ATP + 0.00504062 Calcium + 0.00504062 Chloride + 0.000557809 CoA + 9.68419e-05 Co2+ + 0.129292 CTP + 0.000686609 Cu2+ + 0.0886878 L-Cysteine + 0.0253397 DATP + 0.0261638 DCTP + 0.0261638 DGTP + 0.0253397 DTTP + 0.000215957 FAD + 0.00650293 Fe2+ + 0.00756142 Fe3+ + 0.254849 L-Glutamine + 0.254849 L-Glutamate + 0.59329 Glycine + 0.208303 GTP + 47.0666 H2O + 0.0917461 L-Histidine + 0.281354 L-Isoleucine + 0.189029 Potassium + 0.436303 L-Leucine + 0.332324 L-Lysine + 0.148832 L-Methionine + 0.00840103 Magnesium + 0.000215957 5,10-Methylenetetrahydrofolate + 0.000669178 Mn2+ + 9.68419e-05 Menaquinol 8 + 0.00177318 NAD+ + 0.000432883 NADP+ + 0.179414 L-Phenylalanine + 0.214074 L-Proline + 0.000215957 Pyridoxal 5'-phosphate + 0.000215957 Riboflavin + 0.208977 L-Serine + 0.004201 Sulfate + 0.000215957 5,6,7,8-Tetrahydrofolate + 0.000215957 Thiamine diphosphate + 0.245675 L-Threonine + 0.0550478 L-Tryptophan + 0.133541 L-Tyrosine + 0.0968419 Undecaprenyl-diphospho-N-acetylmuramoyl-(N-acetylglucosamine)-L-ala-D-glu-meso-2,6-diaminopimeloyl-D-ala-D-ala + 0.139553 UTP + 0.409798 L-Valine + 0.000330231 Zinc -> 52.2462 ADP + 52.2462 H+ + 52.242 Phosphate + 0.749462 Diphosphate  (cytosol)

Genes: AKN87_RS00850, cysM, grxD, grxC, fadA, AKN87_RS05515